A KEGG organism pathway
Organism: Nitrospirillum viridazoti (Prokaryotes > Bacteria > Alphaproteobacteria > Nitrospirillum)
Genes are placed on KEGG's reference pathway by orthology. The organism may not use every step.

[Reaction sequence 1]
Step 1: Pyruvate + Thiamin diphosphate => 2-(alpha-Hydroxyethyl)thiamine diphosphate. Pyruvate + Thiamin diphosphate <=> 2-(alpha-Hydroxyethyl)thiamine diphosphate + CO2 (R00014, EC 1.2.4.1). Catalysed by pyruvate dehydrogenase E1 component subunit alpha: pdhA (Y958_07915); pyruvate dehydrogenase E1 component subunit beta: Y958_07910; pyruvate dehydrogenase E1 component: Y958_20365.
Step 2: 2-(alpha-Hydroxyethyl)thiamine diphosphate + Enzyme N6-(lipoyl)lysine <=> [Dihydrolipoyllysine-residue acetyltransferase] S-acetyldihydrolipoyllysine + Thiamin diphosphate (R03270, EC 1.2.4.1). Catalysed by pyruvate dehydrogenase E1 component subunit alpha: pdhA; pyruvate dehydrogenase E1 component subunit beta: Y958_07910; pyruvate dehydrogenase E1 component: Y958_20365.
Step 3: [Dihydrolipoyllysine-residue acetyltransferase] S-acetyldihydrolipoyllysine <=> Acetyl-CoA + Enzyme N6-(dihydrolipoyl)lysine. Acetyl-CoA + Enzyme N6-(dihydrolipoyl)lysine <=> CoA + [Dihydrolipoyllysine-residue acetyltransferase] S-acetyldihydrolipoyllysine (R02569, EC 2.3.1.12). Catalysed by pyruvate dehydrogenase E2 component (dihydrolipoyllysine-residue acetyltransferase): Y958_07905, Y958_14795.
- Alternative to steps 1-3: Pyruvate => Acetyl-CoA. Pyruvate + CoA + NAD+ <=> Acetyl-CoA + CO2 + NADH + H+ (R00209, EC 1.2.1.104). Catalysed by pyruvate dehydrogenase E1 component subunit alpha: pdhA; pyruvate dehydrogenase E1 component subunit beta: Y958_07910; pyruvate dehydrogenase E1 component: Y958_20365; dihydrolipoyl dehydrogenase: lpdA (Y958_07900), Y958_10805, lpdA (Y958_27305); pyruvate dehydrogenase E2 component (dihydrolipoyllysine-residue acetyltransferase): Y958_07905, Y958_14795.
Step 4: Enzyme N6-(dihydrolipoyl)lysine <=> Enzyme N6-(lipoyl)lysine. Enzyme N6-(dihydrolipoyl)lysine + NAD+ <=> Enzyme N6-(lipoyl)lysine + NADH + H+ (R07618, EC 1.8.1.4). Catalysed by dihydrolipoyl dehydrogenase: lpdA, Y958_10805.

[Reaction sequence 2]
Step 1: Acetyl-CoA <=> Acetyl phosphate. Acetyl-CoA + Orthophosphate <=> CoA + Acetyl phosphate (R00230, EC 2.3.1.8). Catalysed by phosphate acetyltransferase: Y958_15930.
Step 2: Acetyl phosphate <=> Acetate. ATP + Acetate <=> ADP + Acetyl phosphate (R00315, EC 2.7.2.1). Catalysed by acetate kinase: Y958_15925.

[Reaction sequence 3]
Step 1: Phosphoenolpyruvate + CO2 => Oxaloacetate. Orthophosphate + Oxaloacetate <=> H2O + Phosphoenolpyruvate + CO2 (R00345, EC 4.1.1.31). Catalysed by phosphoenolpyruvate carboxylase: Y958_16910.
Step 2: Oxaloacetate <=> (S)-Malate. (S)-Malate + NAD+ <=> Oxaloacetate + NADH + H+ (R00342, EC 1.1.1.37). Catalysed by malate dehydrogenase: mdh (Y958_10830), Y958_16915.

[Reaction sequence 4]
Step 1: (S)-Malate <=> Pyruvate + CO2. (S)-Malate + NADP+ <=> Pyruvate + CO2 + NADPH + H+ (R00216, EC 1.1.1.40). Catalysed by malate dehydrogenase (oxaloacetate-decarboxylating)(NADP+): Y958_01220, Y958_04330.
Step 2: Pyruvate <=> Phosphoenolpyruvate. ATP + Pyruvate + Orthophosphate <=> AMP + Phosphoenolpyruvate + Diphosphate (R00206, EC 2.7.9.1). Catalysed by pyruvate, orthophosphate dikinase: Y958_21615.

[Further reactions]
- Phosphoenolpyruvate => Pyruvate. ATP + Pyruvate <=> ADP + Phosphoenolpyruvate (R00200, EC 2.7.1.40). Catalysed by pyruvate kinase: pyk (Y958_15915).
- Acetyl phosphate => Acetate. Acetyl phosphate + H2O <=> Acetate + Orthophosphate (R00317, EC 3.6.1.7). Catalysed by acylphosphatase: Y958_08995.
- Acetate <=> Acetyl-CoA. ATP + Acetate + CoA <=> ADP + Acetyl-CoA + Orthophosphate (R00229, EC 6.2.1.13). Catalysed by acetate---CoA ligase (ADP-forming): Y958_28950.
- Acetate <=> Acetyl adenylate. ATP + Acetate <=> Diphosphate + Acetyl adenylate (R00316, EC 6.2.1.1). Catalysed by acetyl-CoA synthetase: acs (Y958_02065).
- Acetyl adenylate <=> Acetyl-CoA. Acetyl adenylate + CoA <=> AMP + Acetyl-CoA (R00236, EC 6.2.1.1). Catalysed by acetyl-CoA synthetase: acs.
- Acetyl-CoA => Acetoacetyl-CoA. 2 Acetyl-CoA <=> CoA + Acetoacetyl-CoA (R00238, EC 2.3.1.9). Catalysed by acetyl-CoA C-acetyltransferase: Y958_04340, Y958_11770, Y958_14600, Y958_16425.
- Acetyl-CoA => (R)-2-Hydroxybutane-1,2,4-tricarboxylate. Acetyl-CoA + H2O + 2-Oxoglutarate <=> (R)-2-Hydroxybutane-1,2,4-tricarboxylate + CoA (R00271, EC 2.3.3.14). Catalysed by homocitrate synthase NifV: nifV (Y958_05410).
- Acetyl-CoA => (S)-Malate. (S)-Malate + CoA <=> Acetyl-CoA + H2O + Glyoxylate (R00472, EC 2.3.3.9). Catalysed by malate synthase: Y958_23170.
- Pyruvate => Acetate. Pyruvate + Ubiquinone + H2O <=> Acetate + Ubiquinol + CO2 (R03145, EC 1.2.5.1). Catalysed by pyruvate dehydrogenase (quinone): Y958_15700, Y958_23285.
- Acetate <=> Acetyl-CoA. Succinyl-CoA + Acetate <=> Acetyl-CoA + Succinate (R10343, EC 2.8.3.18). Catalysed by succinyl-CoA:acetate CoA-transferase: Y958_19590.
- Acetyl-CoA => Malonyl-CoA. ATP + Acetyl-CoA + HCO3- <=> ADP + Orthophosphate + Malonyl-CoA (R00742, EC 6.4.1.2). Catalysed by acetyl-CoA carboxylase, biotin carboxylase subunit: accC (Y958_14030); acetyl-CoA carboxylase carboxyl transferase subunit alpha: Y958_01165; acetyl-CoA carboxylase carboxyl transferase subunit beta: Y958_13420; acetyl-CoA carboxylase biotin carboxyl carrier protein: accB (Y958_14035).
- Acetyl-CoA => alpha-Isopropylmalate. alpha-Isopropylmalate + CoA <=> Acetyl-CoA + 3-Methyl-2-oxobutanoic acid + H2O (R01213, EC 2.3.3.13). Catalysed by 2-isopropylmalate synthase: Y958_03420, leuA (Y958_04505), Y958_06450.
- (R)-Lactate => Pyruvate. (R)-Lactate + Acceptor <=> Pyruvate + Reduced acceptor (R00297, EC 1.1.99.6). Catalysed by D-lactate dehydrogenase: Y958_23175.
- Phosphoenolpyruvate => Pyruvate. Nucleoside triphosphate + Pyruvate <=> NDP + Phosphoenolpyruvate (R02320, EC 2.7.1.40). Catalysed by pyruvate kinase: pyk.
- Oxaloacetate <=> Phosphoenolpyruvate. GTP + Oxaloacetate <=> GDP + Phosphoenolpyruvate + CO2 (R00431, EC 4.1.1.32). Catalysed by phosphoenolpyruvate carboxykinase (GTP): Y958_25420.
- Oxaloacetate <=> Phosphoenolpyruvate. ITP + Oxaloacetate <=> IDP + Phosphoenolpyruvate + CO2 (R00726, EC 4.1.1.32). Catalysed by phosphoenolpyruvate carboxykinase (GTP): Y958_25420.
- (S)-Malate <=> Fumarate. (S)-Malate <=> Fumarate + H2O (R01082, EC 4.2.1.2). Catalysed by fumarate hydratase, class I: Y958_23290; fumarate hydratase, class II: fumC (Y958_09920).
- (S)-Lactate => Pyruvate. (S)-Lactate + 2 Ferricytochrome c <=> Pyruvate + 2 Ferrocytochrome c + 2 H+ (R00196, EC 1.1.2.3). Catalysed by L-lactate dehydrogenase (cytochrome): lldD (Y958_30855).
- Ethanol <=> Acetaldehyde. Ethanol + NADP+ <=> Acetaldehyde + NADPH + H+ (R00746, EC 1.1.1.2). Catalysed by alcohol dehydrogenase (NADP+): Y958_17700.
- Acetaldehyde <=> Acetate. Acetaldehyde + NAD+ + H2O <=> Acetate + NADH + H+ (R00710, EC 1.2.1.3). Catalysed by aldehyde dehydrogenase (NAD+): Y958_14670, Y958_15025, Y958_23905, Y958_26435, Y958_27190.
- Acetaldehyde <=> Acetate. Acetaldehyde + NADP+ + H2O <=> Acetate + NADPH + H+ (R00711, EC 1.2.1.-). Catalysed by aldehyde dehydrogenase: Y958_25655.
- Ethanol <=> Acetaldehyde. Ethanol + NAD+ <=> Acetaldehyde + NADH + H+ (R00754, EC 1.1.1.1). Catalysed by S-(hydroxymethyl)glutathione dehydrogenase / alcohol dehydrogenase: Y958_19165; alcohol dehydrogenase, propanol-preferring: Y958_09605, Y958_15485, Y958_21645, Y958_30585.
- (R)-S-Lactoylglutathione => (R)-Lactate. (R)-S-Lactoylglutathione + H2O <=> Glutathione + (R)-Lactate (R01736, EC 3.1.2.6). Catalysed by hydroxyacylglutathione hydrolase: gloB (Y958_10165), Y958_13675.
- (R)-S-Lactoylglutathione <=> Methylglyoxal. (R)-S-Lactoylglutathione <=> Glutathione + Methylglyoxal (R02530, EC 4.4.1.5). Catalysed by lactoylglutathione lyase: Y958_10095, Y958_25880.
- Ethanol <=> Acetaldehyde. Ethanol + 2 Ferricytochrome cL <=> Acetaldehyde + 2 Ferrocytochrome cL + 2 H+ (R09127, EC 1.1.2.7). Catalysed by methanol dehydrogenase (cytochrome c) subunit 1: Y958_26265; methanol dehydrogenase (cytochrome c) subunit 2: Y958_26250.

[Other genes on the map]
- Y958_01795: glyoxylate/hydroxypyruvate reductase
- Y958_26510: glyoxylate/hydroxypyruvate reductase
- Y958_13780: malate synthase

This pathway is Pyruvate metabolism - Nitrospirillum viridazoti.
KEGG pathway nao00620
Class: Metabolism > Carbohydrate metabolism

[Modules complete in this genome]
- Phosphate acetyltransferase-acetate kinase pathway, acetyl-CoA => acetate (M00579)
- CAM (Crassulacean acid metabolism), dark (M00168)
- Pyruvate oxidation, pyruvate => acetyl-CoA (M00307)
- CAM (Crassulacean acid metabolism), light (M00169)
